A KEGG organism pathway
Organism: Novosphingobium pentaromativorans (Prokaryotes > Bacteria > Alphaproteobacteria > Novosphingobium)
The steps and any description are KEGG's general ones. This genome's genes are matched to them by orthology.

Reactions:
* 2,5-Dichloro-carboxymethylenebut-2-en-4-olide => 2,5-Dichloro-4-oxohex-2-enedioate. 2,5-Dichloro-carboxymethylenebut-2-en-4-olide + H2O <=> 2,5-Dichloro-4-oxohex-2-enedioate (R06835, EC 3.1.1.45). Catalysed by carboxymethylenebutenolidase: JI59_04180, JI59_11585, JI59_00980, JI59_13620.
* Chloroacetic acid => Glycolate. Chloroacetic acid + H2O <=> Glycolate + Hydrochloric acid (R05287, EC 3.8.1.2). Catalysed by 2-haloacid dehalogenase: JI59_17015, JI59_19555, JI59_22605.
* cis-2-Chloro-4-carboxymethylenebut-2-en-1,4-olide => 2-Chloromaleylacetate. cis-2-Chloro-4-carboxymethylenebut-2-en-1,4-olide + H2O <=> 2-Chloromaleylacetate (R05511, EC 3.1.1.45). Catalysed by carboxymethylenebutenolidase: JI59_04180, JI59_11585, JI59_00980, JI59_13620.
* trans-4-Carboxymethylenebut-2-en-4-olide => 2-Maleylacetate. trans-4-Carboxymethylenebut-2-en-4-olide + H2O <=> 2-Maleylacetate (R06838, EC 3.1.1.45). Catalysed by carboxymethylenebutenolidase: JI59_04180, JI59_11585, JI59_00980, JI59_13620.
* cis-4-Carboxymethylenebut-2-en-4-olide => 2-Maleylacetate. cis-4-Carboxymethylenebut-2-en-4-olide + H2O <=> 2-Maleylacetate (R03893, EC 3.1.1.45). Catalysed by carboxymethylenebutenolidase: JI59_04180, JI59_11585, JI59_00980, JI59_13620.
* Protoanemonin => cis-Acetylacrylate. Protoanemonin + H2O <=> cis-Acetylacrylate (R05510, EC 3.1.1.45). Catalysed by carboxymethylenebutenolidase: JI59_04180, JI59_11585, JI59_00980, JI59_13620.
* 4-Chlorocatechol => 5-Chloro-2-hydroxymuconic semialdehyde. 4-Chlorocatechol + Oxygen <=> 5-Chloro-2-hydroxymuconic semialdehyde (R05406, EC 1.13.11.2). Catalysed by catechol 2,3-dioxygenase: JI59_24615.
* 2,3,5-Trichlorodienelactone => 2,3,5-Trichloromaleylacetate. 2,3,5-Trichlorodienelactone + H2O <=> 2,3,5-Trichloromaleylacetate (R09136, EC 3.1.1.45). Catalysed by carboxymethylenebutenolidase: JI59_04180, JI59_11585, JI59_00980, JI59_13620.

The pathway described above: Chlorocyclohexane and chlorobenzene degradation - Novosphingobium pentaromativorans
KEGG pathway npn00361
Class: Metabolism > Xenobiotics biodegradation and metabolism
